MapMan bin: Protein homeostasis > proteolysis > metallopeptidase activities > M48 families > zinc metalloprotease (STE24)
Species: Chenopodium quinoa
Database: MapMan bin assignment (PLAZA 5.0)
Identifier: 19.4.5.5.2
Parent bin: Protein homeostasis > proteolysis > metallopeptidase activities > M48 families

Genes assigned to this bin (2):
- LOC110731574 (CAAX prenyl protease 1 homolog)
- LOC110714636 (CAAX prenyl protease 1 homolog)
